Methionine biosynthesis in Halostagnicola larsenii XH-48

Genome GCF_000517625.1 (Euryarchaeota); 5 of 10 orthologous groups present.

- ThrA, Homoserine dehydrogenase (COG0460; EC 1.1.1.3): HALLA_RS12015 (WP_049953581.1, 315 aa)
  (1) L-homoserine + NAD(+) = L-aspartate 4-semialdehyde + NADH + H(+). (2) L-homoserine + NADP(+) = L-aspartate 4-semialdehyde + NADPH + H(+)
- MET2, Homoserine O-acetyltransferase (COG2021; EC 2.3.1.31): HALLA_RS13120 (WP_049953780.1, 417 aa)
  L-homoserine + acetyl-CoA = O-acetyl-L-homoserine + CoA
- MET17, O-acetylhomoserine sulfhydrylase (COG2873; EC 2.5.1.49): HALLA_RS02000 (WP_049953972.1, 428 aa), HALLA_RS13125 (WP_049954122.1, 451 aa)
  O-acetyl-L-homoserine + methanethiol = L-methionine + acetate + H(+)
- MetE, Methionine synthase II (cobalamin-independent) (COG0620; EC 2.1.1.14): HALLA_RS03980 (WP_049952178.1, 357 aa), HALLA_RS07555 (WP_049952780.1, 334 aa), HALLA_RS07560 (WP_049952781.1, 358 aa), HALLA_RS18330 (WP_049954915.1, 384 aa)
  5-methyltetrahydropteroyltri-L-glutamate + L-homocysteine = tetrahydropteroyltri-L-glutamate + L-methionine
- MetK2, Archaeal S-adenosylmethionine synthetase (COG1812; EC 2.5.1.6): HALLA_RS06020 (WP_049952537.1, 401 aa)
  L-methionine + ATP + H2O = S-adenosyl-L-methionine + phosphate + diphosphate
Not found in this genome: MetA (COG1897), MetC (COG0626), MetH1 (COG0646), MetH2 (COG1410), MetK (COG0192)
